Nucleotide excision repair - Pseudocitrobacter corydidari
KEGG pathway psgc03420
Organism: Pseudocitrobacter corydidari (Prokaryotes > Bacteria > Enterobacteria > Pseudocitrobacter)
The steps and any description are KEGG's general ones. This genome's genes are matched to them by orthology.
Class: Genetic Information Processing > Replication and repair

Nucleotide excision repair (NER) is a mechanism to recognize and repair bulky DNA damage caused by compounds, environmental carcinogens, and exposure to UV-light. In humans hereditary defects in the NER pathway are linked to at least three diseases: xeroderma pigmentosum (XP), Cockayne syndrome (CS), and trichothiodystrophy (TTD). The repair of damaged DNA involves at least 30 polypeptides within two different sub-pathways of NER known as transcription-coupled repair (TCR-NER) and global genome repair (GGR-NER). TCR refers to the expedited repair of lesions located in the actively transcribed strand of genes by RNA polymerase II (RNAP II). In GGR-NER the first step of damage recognition involves XPC-hHR23B complex together with XPE complex (in prokaryotes, uvrAB complex). The following steps of GGR-NER and TCR-NER are similar.

Genes:
* ligA (G163CM_02200): DNA ligase [K01972; EC 6.5.1.2]
* ligB (G163CM_36850): DNA ligase B [K01972; EC 6.5.1.2]
* polA (G163CM_36050): DNA polymerase I [K02335; EC 2.7.7.7]
* uvrD (G163CM_33920): DNA helicase II [K03657; EC 5.6.2.4]
* uvrA (G163CM_32530): UvrABC system protein A [K03701]
* uvrB (G163CM_20650): UvrABC system protein B [K03702]
* uvrC (G163CM_07390): UvrABC system protein C [K03703]
* mfd (G163CM_16190): Transcription-repair-coupling factor [K03723; EC 5.6.2.4]
